Organism: Deinococcus arboris. Proteins placed by automatic annotation (unreviewed entries).

Sub-pathway: phenylpyruvate from prephenate
Step 1 of 1: prephenate dehydratase (EC 4.2.1.51). Genes: GO986_05755 (A0A7C9I9J4)
  prephenate + H(+) = 3-phenylpyruvate + CO2 + H2O [RHEA:21648]

Pathway: L-phenylalanine biosynthesis (amino-acid biosynthesis) in Deinococcus arboris.
